Pyruvate metabolism - Sulfurospirillum sp. 1612
KEGG pathway sulu00620
Organism: Sulfurospirillum sp. 1612 (Prokaryotes > Bacteria > Campylobacterota > Sulfurospirillum)
Genes are placed on KEGG's reference pathway by orthology. The organism may not use every step.
Only part of this genome's gene assignments is listed here.
Class: Metabolism > Carbohydrate metabolism

Pyruvate oxidation, pyruvate => acetyl-CoA (module M00307, complete in this genome)
1) Pyruvate + Thiamin diphosphate => 2-(alpha-Hydroxyethyl)thiamine diphosphate. Reaction R00014.
2) 2-(alpha-Hydroxyethyl)thiamine diphosphate + Enzyme N6-(lipoyl)lysine => [Dihydrolipoyllysine-residue acetyltransferase] S-acetyldihydrolipoyllysine + Thiamin diphosphate. Reaction R03270.
3) [Dihydrolipoyllysine-residue acetyltransferase] S-acetyldihydrolipoyllysine <=> Acetyl-CoA + Enzyme N6-(dihydrolipoyl)lysine. Reaction R02569.
  Alternative to steps 1-3: Pyruvate => Acetyl-CoA. Pyruvate + CoA + NAD+ <=> Acetyl-CoA + CO2 + NADH + H+ (R00209, EC 1.2.1.104). Catalysed by dihydrolipoyl dehydrogenase: lpdA (SFB89_09105). Alternatively: 2 Reduced ferredoxin + Acetyl-CoA + CO2 + 2 H+ <=> 2 Oxidized ferredoxin + Pyruvate + CoA (R01196, EC 1.2.7.1). Catalysed by pyruvate-ferredoxin/flavodoxin oxidoreductase: nifJ (SFB89_10095). Alternatively: Pyruvate + CoA + Oxidized flavodoxin <=> Acetyl-CoA + CO2 + Reduced flavodoxin (R10866, EC 1.2.8.1). Catalysed by pyruvate-ferredoxin/flavodoxin oxidoreductase: nifJ.
4) Enzyme N6-(dihydrolipoyl)lysine <=> Enzyme N6-(lipoyl)lysine. Enzyme N6-(dihydrolipoyl)lysine + NAD+ <=> Enzyme N6-(lipoyl)lysine + NADH + H+ (R07618, EC 1.8.1.4). Catalysed by dihydrolipoyl dehydrogenase: lpdA.

Further reactions
  Acetyl-CoA <=> Acetyl phosphate. Acetyl-CoA + Orthophosphate <=> CoA + Acetyl phosphate (R00230, EC 2.3.1.8). Catalysed by phosphate acetyltransferase: pta (SFB89_05730).
  Phosphoenolpyruvate => Pyruvate. ATP + Pyruvate <=> ADP + Phosphoenolpyruvate (R00200, EC 2.7.1.40). Catalysed by pyruvate kinase: pyk (SFB89_03335).
  Acetate <=> Acetyl adenylate. ATP + Acetate <=> Diphosphate + Acetyl adenylate (R00316, EC 6.2.1.1). Catalysed by acetyl-CoA synthetase: acs (SFB89_07990).
  Acetyl adenylate <=> Acetyl-CoA. Acetyl adenylate + CoA <=> AMP + Acetyl-CoA (R00236, EC 6.2.1.1). Catalysed by acetyl-CoA synthetase: acs.
  Acetyl-CoA => Malonyl-CoA. ATP + Acetyl-CoA + HCO3- <=> ADP + Orthophosphate + Malonyl-CoA (R00742, EC 6.4.1.2). Catalysed by acetyl-CoA carboxylase carboxyl transferase subunit beta: accD (SFB89_03655); acetyl-CoA carboxylase biotin carboxyl carrier protein: accB (SFB89_11615).
  Oxaloacetate <=> Phosphoenolpyruvate. ATP + Oxaloacetate <=> ADP + Phosphoenolpyruvate + CO2 (R00341, EC 4.1.1.49). Catalysed by phosphoenolpyruvate carboxykinase (ATP): pckA (SFB89_07640).
  Phosphoenolpyruvate => Pyruvate. Nucleoside triphosphate + Pyruvate <=> NDP + Phosphoenolpyruvate (R02320, EC 2.7.1.40). Catalysed by pyruvate kinase: pyk.
  (S)-Malate <=> Fumarate. (S)-Malate <=> Fumarate + H2O (R01082, EC 4.2.1.2). Catalysed by fumarate hydratase, class II: fumC (SFB89_09240).
  Acetaldehyde <=> Acetate. Acetaldehyde + NADP+ + H2O <=> Acetate + NADPH + H+ (R00711, EC 1.2.1.-). Catalysed by aldehyde dehydrogenase: SFB89_00830.

Modules complete in this genome
  Phosphate acetyltransferase-acetate kinase pathway, acetyl-CoA => acetate (M00579)
  Pyruvate oxidation, pyruvate => acetyl-CoA (M00307)
